Organism: Idiomarina seosinensis. Proteins placed by automatic annotation (unreviewed entries).

Sub-pathway: N(2)-acetyl-L-ornithine from L-glutamate
Step 4 of 4: acetylornithine transaminase (EC 2.6.1.11). Genes: argD (CWI81_11965, A0A432Z749)
  N(2)-acetyl-L-ornithine + 2-oxoglutarate = N-acetyl-L-glutamate 5-semialdehyde + L-glutamate [RHEA:18049]

Sub-pathway: carbamoyl phosphate from bicarbonate
Step 1 of 1: carbamoyl-phosphate synthase (glutamine-hydrolyzing) (EC 6.3.5.5). Genes: carA (CWI81_01480, A0A432ZGQ7)
  hydrogencarbonate + L-glutamine + 2 ATP + H2O = carbamoyl phosphate + L-glutamate + 2 ADP + phosphate + 2 H(+) [RHEA:18633]
  L-glutamine + H2O = L-glutamate + NH4(+) [RHEA:15889]
Step 1 of 1: carbamoyl-phosphate synthase (glutamine-hydrolyzing) (EC 6.3.5.5); carbamoyl-phosphate synthase (ammonia) (EC 6.3.4.16). Genes: carB (CWI81_01485, A0A432ZGU8)
  hydrogencarbonate + L-glutamine + 2 ATP + H2O = carbamoyl phosphate + L-glutamate + 2 ADP + phosphate + 2 H(+) [RHEA:18633]
  hydrogencarbonate + NH4(+) + 2 ATP = carbamoyl phosphate + 2 ADP + phosphate + 2 H(+) [RHEA:18029]

Not placed at a step:
Other members. Genes: argR (CWI81_06910, A0A432ZD67)

Pathway: L-arginine biosynthesis (amino-acid biosynthesis) in Idiomarina seosinensis.
